Hypericibacter-adhaerens (paromita98/RECONSTRUCTION-OF-GENOME-SCALE-METABOLIC-MODEL): phloridzin biosynthesis
Organism: Hypericibacter adhaerens
5 reactions and 1 gene.

1. Malonyl-CoA:4-Coumaroyl-CoA malonyltransferase(cyclizing) (rxn01179_c0), EC 2.3.1.74, 2.3.1.120
   3 H+ + 3 Malonyl-CoA + 4-Coumaroyl-CoA => 3 CO2 + 4 CoA + Isosalipurpol  (cytosol)
   Genes: NZ_CP042582_1_2409595_2408567

2. malonyl-CoA:4-coumaroyl-CoA malonyltransferase (cyclizing, reducing) (rxn07219_c0), EC 2.3.1.74, 2.3.1.120
   4 H+ + NADPH + 3 Malonyl-CoA + 4-Coumaroyl-CoA => H2O + 3 CO2 + NADP + 4 CoA + Isoliquiritigenin  (cytosol)
   Genes: NZ_CP042582_1_2409595_2408567

3. malonyl-CoA:cinnamoyl-CoA malonyltransferase (cyclizing) (rxn07777_c0), EC 2.3.1.74, 2.3.1.120
   3 H+ + 3 Malonyl-CoA + Cinnamoyl-CoA => 3 CO2 + 4 CoA + Pinocembrin chalcone  (cytosol)
   Genes: NZ_CP042582_1_2409595_2408567

4. malonyl-CoA:caffeoyl-CoA malonyltransferase (cyclizing) (rxn07778_c0), EC 2.3.1.74, 2.3.1.120
   3 H+ + 3 Malonyl-CoA + Caffeoyl-CoA => 3 CO2 + 4 CoA + Eriodictyol chalcone  (cytosol)
   Genes: NZ_CP042582_1_2409595_2408567

5. malonyl-CoA:feruloyl-CoA malonyltransferase (cyclizing) (rxn07779_c0), EC 2.3.1.74, 2.3.1.120
   3 H+ + 3 Malonyl-CoA + Feruloyl-CoA => 3 CO2 + 4 CoA + Homoeriodictyol chalcone  (cytosol)
   Genes: NZ_CP042582_1_2409595_2408567